Cysteine Metabolism in Nocardia carnea NBRC 14403
Subsystem of EMBL GEMs Nocardia carnea NBRC 14403, a genome-scale metabolic model of Nocardia carnea NBRC 14403. It holds 10 reactions and 15 genes.
The model file names no subsystems; reactions are grouped by the subsystem or pathway that their identifiers have in BiGG, VMH, KEGG or MetaCyc, so a group may be only a fragment of its pathway.

1. Alanyl aminopeptidase (cys-gly), EC 3.4.13.18
   Cys-Gly + H2O → L-Cysteine + Glycine  (cytosol)
   Genes: ON22_RS08965 [WP_033245060_1] or pepN [WP_033247366_1]

2. Cysteine synthase  Thiosulfate, EC 2.5.1.47, 2.5.1.49, 4.2.99.8
   O-Acetyl-L-serine + Reduced thioredoxin + Thiosulfate ⇌ Acetate + L-Cysteine + H+ + Sulfite + Oxidized thioredoxin  (cytosol)
   Genes: ON22_RS11975 [WP_086007715_1]

3. Sulfate adenyltransferase, EC 2.7.7.4
   ATP + GTP + H2O + Sulfate → Adenosine 5'-phosphosulfate + GDP + Phosphate + Diphosphate  (cytosol)
   Genes: tuf [WP_033246941_1] or (cysC [WP_033242038_1] and cysD [WP_033242039_1])

4. Adenylyl-sulfate kinase, EC 2.7.1.25
   Adenosine 5'-phosphosulfate + ATP → ADP + H+ + 3'-Phosphoadenylyl sulfate  (cytosol)
   Genes: cysC [WP_033242038_1] and cysD [WP_033242039_1]

5. Phosphoadenylyl-sulfate reductase (thioredoxin), EC 1.8.4.8
   3'-Phosphoadenylyl sulfate + Reduced thioredoxin → 2 H+ + Adenosine 3',5'-bisphosphate + Sulfite + Oxidized thioredoxin  (cytosol)
   Genes: trxA [WP_033245197_1] or trxA [WP_033247252_1] or ON22_RS07355 [WP_086007683_1]

6. 3',5'-bisphosphate nucleotidase, EC 3.1.3.7
   H2O + Adenosine 3',5'-bisphosphate → AMP + Phosphate  (cytosol)
   Genes: ON22_RS11560 [WP_033242836_1]

7. S-sulfo-L-cysteine sulfite lyase
   2 Reduced glutathione + S-Sulfo-L-cysteine → L-Cysteine + Oxidized glutathione + H+ + Sulfite  (cytosol)

8. Serine O-acetyltransferase, EC 2.3.1.30
   Acetyl-CoA + L-Serine ⇌ O-Acetyl-L-serine + CoA  (cytosol)
   Genes: ON22_RS14655 [WP_033241674_1]

9. Cysteine synthase, EC 2.5.1.65
   O-Acetyl-L-serine + Hydrogen sulfide → Acetate + L-Cysteine + H+  (cytosol)
   Genes: ON22_RS05420 [WP_033245888_1] or ON22_RS11250 [WP_033246218_1] or ON22_RS26190 [WP_033246571_1] or cds1 [WP_033246992_1] or ON22_RS21895 [WP_081595750_1] or ON22_RS11975 [WP_086007715_1]

10. Cysteine synthase, EC 2.5.1.47, 2.5.1.65
   O-Acetyl-L-serine + Hydrogen sulfide → Acetate + L-Cysteine  (cytosol)
   Genes: ON22_RS11975 [WP_086007715_1]

Genes: cysC, cysD, ON22_RS11975, ON22_RS08965, pepN, ON22_RS11560, ON22_RS05420, ON22_RS11250, ON22_RS26190, cds1, ON22_RS21895, trxA, ON22_RS07355, tuf, ON22_RS14655